A KEGG organism pathway
Organism: Pacificitalea manganoxidans (Prokaryotes > Bacteria > Alphaproteobacteria > Pacificitalea)
The steps and any description are KEGG's general ones. This genome's genes are matched to them by orthology.

Genes:
- CBW24_00655: DNA polymerase III subunit epsilon [K02342; EC 2.7.7.7]
- CBW24_00270: DNA polymerase III subunit alpha [K02337; EC 2.7.7.7]
- CBW24_14650: DNA polymerase III subunit gamma/tau [K02343; EC 2.7.7.7]
- CBW24_03250: DNA polymerase III subunit delta' [K02341; EC 2.7.7.7]
- CBW24_14940: DNA polymerase III subunit delta [K02340; EC 2.7.7.7]
- CBW24_09830: DNA polymerase III subunit chi [K02339; EC 2.7.7.7]
- CBW24_00010: DNA polymerase III subunit beta [K02338; EC 2.7.7.7]
- CBW24_09195: replicative DNA helicase [K02314; EC 5.6.2.3]
- CBW24_10040: DNA primase [K02316; EC 2.7.7.101]
- CBW24_10100: single-stranded DNA-binding protein [K03111]
- CBW24_14685: ribonuclease HI [K03469; EC 3.1.26.4]
- CBW24_01080: ribonuclease HII [K03470; EC 3.1.26.4]
- CBW24_13950: DNA polymerase I [K02335; EC 2.7.7.7]
- CBW24_07675: DNA ligase (NAD(+)) LigA [K01972; EC 6.5.1.2]

The pathway described above: DNA replication - Pacificitalea manganoxidans
KEGG pathway cmag03030
Class: Genetic Information Processing > Replication and repair
